Dab2
Organism: Mus musculus (translated from human by orthology)
Identifier: P98078
Protein name: Disabled homolog 2

Regulation collected from pathway and interaction resources:
1. Phosphorylation at Ser24 by Prkca [BEL-Large-Corpus, HPRD, KEA, PhosphoNetworks, PhosphoSite, Sparser, phosphoELM; PMID 10542228, 11812785, 17570479, 15212693, 33557943]; Prkcd [BEL-Large-Corpus, HPRD, KEA, PhosphoSite, REACH, SIGNOR, phosphoELM; PMID 10542228, 11812785, 15280374, 30845955]; Prkcg [HPRD, KEA, PhosphoSite, REACH, SIGNOR, phosphoELM; PMID 10542228, 11812785, 30845955]; Prkcb [BEL-Large-Corpus, HPRD, KEA, PhosphoSite, SIGNOR, phosphoELM; PMID 10542228, 11812785]; Prkcz [PhosphoSite]; Prkce [HPRD, PhosphoSite, phosphoELM]